# Sulfoquinovose metabolism - Thermosynechococcus vestitus
KEGG pathway tel00566
Organism: Thermosynechococcus vestitus (Prokaryotes > Bacteria > Cyanobacteriota > Thermosynechococcus)
The steps and any description are KEGG's general ones. This genome's genes are matched to them by orthology.

## Sulfoquinovosyldiacylglycerol (SQDG) biosynthesis, glucose-1P => SQDG (module M01048, complete in this genome)
(1) D-Glucose 1-phosphate => UDP-glucose. UTP + D-Glucose 1-phosphate <=> Diphosphate + UDP-glucose (R00289, EC 2.7.7.9). Catalysed by UTP---glucose-1-phosphate uridylyltransferase: tlr0611.
(2) UDP-glucose => UDP-6-sulfoquinovose. UDP-glucose + Sulfite <=> UDP-6-sulfoquinovose + H2O (R05775, EC 3.13.1.1). Catalysed by UDP-sulfoquinovose synthase: tll0398.
(3) UDP-6-sulfoquinovose + 1,2-Diacyl-sn-glycerol => Sulfoquinovosyldiacylglycerol. UDP-6-sulfoquinovose + 1,2-Diacyl-sn-glycerol <=> Sulfoquinovosyldiacylglycerol + UDP (R06867). Catalysed by sulfoquinovosyltransferase: tll0418.

## Modules complete in this genome
Sulfoquinovosyldiacylglycerol (SQDG) biosynthesis, glucose-1P => SQDG (M01048)
